Pathway: Glycolysis / Gluconeogenesis - Borrelia duttonii
KEGG pathway bdu00010
Organism: Borrelia duttonii (Prokaryotes > Bacteria > Spirochaetota > Borrelia)
Genes are placed on KEGG's reference pathway by orthology. The organism may not use every step.
Class: Metabolism > Carbohydrate metabolism

[Glycolysis, core module involving three-carbon compounds (module M00002, complete in this genome)]
1) Glycerone phosphate <=> D-Glyceraldehyde 3-phosphate. D-Glyceraldehyde 3-phosphate <=> Glycerone phosphate (R01015, EC 5.3.1.1). Catalysed by triosephosphate isomerase (TIM): tpi (BDU_59).
2) D-Glyceraldehyde 3-phosphate <=> 3-Phospho-D-glyceroyl phosphate. D-Glyceraldehyde 3-phosphate + Orthophosphate + NAD+ <=> 3-Phospho-D-glyceroyl phosphate + NADH + H+ (R01061, EC 1.2.1.12). Catalysed by glyceraldehyde 3-phosphate dehydrogenase (phosphorylating): gap (BDU_61).
3) 3-Phospho-D-glyceroyl phosphate <=> 3-Phospho-D-glycerate. ATP + 3-Phospho-D-glycerate <=> ADP + 3-Phospho-D-glyceroyl phosphate (R01512, EC 2.7.2.3). Catalysed by phosphoglycerate kinase: pgk (BDU_60).
4) 3-Phospho-D-glycerate <=> 2-Phospho-D-glycerate. 2-Phospho-D-glycerate <=> 3-Phospho-D-glycerate (R01518, EC 5.4.2.11). Catalysed by 2,3-bisphosphoglycerate-dependent phosphoglycerate mutase: gpmA (BDU_661).
5) 2-Phospho-D-glycerate <=> Phosphoenolpyruvate. 2-Phospho-D-glycerate <=> Phosphoenolpyruvate + H2O (R00658, EC 4.2.1.11). Catalysed by enolase 1/2/3: eno (BDU_336).
6) Phosphoenolpyruvate => Pyruvate. ATP + Pyruvate <=> ADP + Phosphoenolpyruvate (R00200, EC 2.7.1.40). Catalysed by pyruvate kinase: pyk (BDU_347).

[Glycolysis (Embden-Meyerhof pathway), glucose => pyruvate (module M00001, partly present)]
1) alpha-D-Glucose => alpha-D-Glucose 6-phosphate. Reaction R01786 or R02189 or R09085. No gene is listed for this step.
2) alpha-D-Glucose 6-phosphate <=> D-Fructose 6-phosphate (R13199, EC 5.3.1.9). Catalysed by glucose-6-phosphate isomerase: pgi (BDU_733).
3) D-Fructose 6-phosphate => D-Fructose 1,6-bisphosphate. ATP + D-Fructose 6-phosphate <=> ADP + D-Fructose 1,6-bisphosphate (R00756, EC 2.7.1.11). Catalysed by 6-phosphofructokinase 1: pfk (BDU_730).
4) D-Fructose 1,6-bisphosphate <=> Glycerone phosphate + D-Glyceraldehyde 3-phosphate (R01068, EC 4.1.2.13). Catalysed by fructose-bisphosphate aldolase, class II: fba (BDU_443).
5) Glycerone phosphate <=> D-Glyceraldehyde 3-phosphate. Reaction R01015 (tpi), as in step 1 of module M00002.
6) D-Glyceraldehyde 3-phosphate <=> 3-Phospho-D-glyceroyl phosphate. Reaction R01061 (gap), as in step 2 of module M00002.
7) 3-Phospho-D-glyceroyl phosphate <=> 3-Phospho-D-glycerate. Reaction R01512 (pgk), as in step 3 of module M00002.
8) 3-Phospho-D-glycerate <=> 2-Phospho-D-glycerate. Reaction R01518 (gpmA), as in step 4 of module M00002.
9) 2-Phospho-D-glycerate <=> Phosphoenolpyruvate. Reaction R00658 (eno), as in step 5 of module M00002.
10) Phosphoenolpyruvate => Pyruvate. Reaction R00200 (pyk), as in step 6 of module M00002.

[Further reactions]
alpha-D-Glucose 6-phosphate <=> beta-D-Glucose 6-phosphate (R02739, EC 5.3.1.9). Catalysed by glucose-6-phosphate isomerase: pgi.
alpha-D-Glucose 6-phosphate <=> beta-D-Fructose 6-phosphate (R02740, EC 5.3.1.9). Catalysed by glucose-6-phosphate isomerase: pgi.
D-Fructose 6-phosphate <=> D-Fructose 1,6-bisphosphate. Diphosphate + D-Fructose 6-phosphate <=> Orthophosphate + D-Fructose 1,6-bisphosphate (R00764, EC 2.7.1.90). Catalysed by diphosphate-dependent phosphofructokinase: pfpB (BDU_26).
(S)-Lactate <=> Pyruvate. (S)-Lactate + NAD+ <=> Pyruvate + NADH + H+ (R00703, EC 1.1.1.27). Catalysed by L-lactate dehydrogenase: ldh (BDU_90).
D-Glucose 1-phosphate <=> alpha-D-Glucose 6-phosphate (R00959, EC 5.4.2.2). Catalysed by phosphoglucomutase: femD (BDU_10).
D-Glucose => alpha-D-Glucose 6-phosphate. Protein N(pi)-phospho-L-histidine + D-Glucose <=> Protein histidine + alpha-D-Glucose 6-phosphate (R02738, EC 2.7.1.199). Catalysed by sugar PTS system EIIA component: crr (BDU_561); maltose/glucose PTS system EIICB component: malX (BDU_119), malX (BDU_13011), ptsG (BDU_648).
Salicin => Salicin 6-phosphate. Protein N(pi)-phospho-L-histidine + Salicin <=> Protein histidine + Salicin 6-phosphate (R04394, EC 2.7.1.-). Catalysed by sugar PTS system EIIA component: crr.
Arbutin => Arbutin 6-phosphate. Protein N(pi)-phospho-L-histidine + Arbutin <=> Protein histidine + Arbutin 6-phosphate (R05132, EC 2.7.1.-). Catalysed by sugar PTS system EIIA component: crr.

[Modules complete in this genome]
Glycolysis, core module involving three-carbon compounds (M00002)
